Ubiquinone biosynthesis in Campylobacter avium LMG 24591

Class: Cofactor biosynthesis. Proteins placed by automatic annotation (unreviewed entries).

Member: demethylmenaquinone methyltransferase (EC 2.1.1.163). Genes: ubiE (CAV_0183, A0A222MVD8)
  a 2-demethylmenaquinol + S-adenosyl-L-methionine = a menaquinol + S-adenosyl-L-homocysteine + H(+) [RHEA:42640]
